Terpenoid backbone biosynthesis - Terrihabitans soli
KEGG pathway tso00900
Organism: Terrihabitans soli (Prokaryotes > Bacteria > Alphaproteobacteria > Terrihabitans)
Derived from the reference map by orthology, which does not show that the pathway is active here.
Class: Metabolism > Metabolism of terpenoids and polyketides

Terpenoids, also known as isoprenoids, are a large class of natural products consisting of isoprene (C5) units. There are two biosynthetic pathways, the mevalonate pathway and the non-mevalonate pathway or the MEP/DOXP pathway, for the terpenoid building blocks: isopentenyl diphosphate (IPP) and dimethylallyl diphosphate (DMAPP). The action of prenyltransferases then generates higher-order building blocks: geranyl diphosphate (GPP), farsenyl diphosphate (FPP), and geranylgeranyl diphosphate (GGPP), which are the precursors of monoterpenoids (C10), sesquiterpenoids (C15), and diterpenoids (C20), respectively. Condensation of these building blocks gives rise to the precursors of sterols (C30) and carotenoids (C40). The MEP/DOXP pathway is absent in higher animals and fungi, but in green plants the MEP/DOXP and mevalonate pathways co-exist in separate cellular compartments. The MEP/DOXP pathway, operating in the plastids, is responsible for the formation of essential oil monoterpenes and linalyl acetate, some sesquiterpenes, diterpenes, and carotenoids and phytol. The mevalonate pathway, operating in the cytosol, gives rise to triterpenes, sterols, and most sesquiterpenes.

C5 isoprenoid biosynthesis, non-mevalonate pathway (module M00096, partly present)
1) D-Glyceraldehyde 3-phosphate + Pyruvate <=> 1-Deoxy-D-xylulose 5-phosphate. Pyruvate + D-Glyceraldehyde 3-phosphate <=> 1-Deoxy-D-xylulose 5-phosphate + CO2 (R05636, EC 2.2.1.7). Catalysed by 1-deoxy-D-xylulose-5-phosphate synthase: dxs (IZ6_27240).
2) 1-Deoxy-D-xylulose 5-phosphate => 2-C-Methyl-D-erythritol 4-phosphate. 2-C-Methyl-D-erythritol 4-phosphate + NADP+ <=> 1-Deoxy-D-xylulose 5-phosphate + NADPH + H+ (R05688, EC 1.1.1.267). Catalysed by 1-deoxy-D-xylulose-5-phosphate reductoisomerase: dxr (IZ6_15060).
3) 2-C-Methyl-D-erythritol 4-phosphate => 4-(Cytidine 5'-diphospho)-2-C-methyl-D-erythritol. 2-C-Methyl-D-erythritol 4-phosphate + CTP <=> 4-(Cytidine 5'-diphospho)-2-C-methyl-D-erythritol + Diphosphate (R05633, EC 2.7.7.60). Catalysed by 2-C-methyl-D-erythritol 4-phosphate cytidylyltransferase / 2-C-methyl-D-erythritol 2,4-cyclodiphosphate synthase: ispDF (IZ6_17580).
4) 4-(Cytidine 5'-diphospho)-2-C-methyl-D-erythritol => 2-Phospho-4-(cytidine 5'-diphospho)-2-C-methyl-D-erythritol. 4-(Cytidine 5'-diphospho)-2-C-methyl-D-erythritol + ATP <=> 2-Phospho-4-(cytidine 5'-diphospho)-2-C-methyl-D-erythritol + ADP (R05634, EC 2.7.1.148). Catalysed by 4-diphosphocytidyl-2-C-methyl-D-erythritol kinase: ispE (IZ6_09240).
5) 2-Phospho-4-(cytidine 5'-diphospho)-2-C-methyl-D-erythritol => 2-C-Methyl-D-erythritol 2,4-cyclodiphosphate. 2-Phospho-4-(cytidine 5'-diphospho)-2-C-methyl-D-erythritol <=> 2-C-Methyl-D-erythritol 2,4-cyclodiphosphate + CMP (R05637, EC 4.6.1.12). Catalysed by 2-C-methyl-D-erythritol 4-phosphate cytidylyltransferase / 2-C-methyl-D-erythritol 2,4-cyclodiphosphate synthase: ispDF.
6) 2-C-Methyl-D-erythritol 2,4-cyclodiphosphate => 1-Hydroxy-2-methyl-2-butenyl 4-diphosphate. 2-C-Methyl-D-erythritol 2,4-cyclodiphosphate + 2 Reduced ferredoxin <=> 1-Hydroxy-2-methyl-2-butenyl 4-diphosphate + H2O + 2 Oxidized ferredoxin (R08689, EC 1.17.7.1). Catalysed by (E)-4-hydroxy-3-methylbut-2-enyl-diphosphate synthase: ispG (IZ6_00960). Alternatively: 1-Hydroxy-2-methyl-2-butenyl 4-diphosphate + H2O + Oxidized flavodoxin <=> 2-C-Methyl-D-erythritol 2,4-cyclodiphosphate + Reduced flavodoxin (R10859, EC 1.17.7.3). Catalysed by (E)-4-hydroxy-3-methylbut-2-enyl-diphosphate synthase: ispG.
7) 1-Hydroxy-2-methyl-2-butenyl 4-diphosphate => Isopentenyl diphosphate. 1-Hydroxy-2-methyl-2-butenyl 4-diphosphate + 2 Reduced ferredoxin + 2 H+ <=> Isopentenyl diphosphate + 2 Oxidized ferredoxin + H2O (R05884, EC 1.17.7.4). Catalysed by 4-hydroxy-3-methylbut-2-en-1-yl diphosphate reductase: ispH1 (IZ6_08950).
8) Isopentenyl diphosphate <=> Dimethylallyl diphosphate. Reaction R01123. No gene is listed for this step.

C10-C20 isoprenoid biosynthesis, bacteria (module M00364, partly present)
1) Dimethylallyl diphosphate + Isopentenyl diphosphate => Geranyl diphosphate. Dimethylallyl diphosphate + Isopentenyl diphosphate <=> Diphosphate + Geranyl diphosphate (R01658, EC 2.5.1.1). Catalysed by farnesyl diphosphate synthase: ispA (IZ6_27120).
2) Geranyl diphosphate + Isopentenyl diphosphate => trans,trans-Farnesyl diphosphate. Geranyl diphosphate + Isopentenyl diphosphate <=> Diphosphate + trans,trans-Farnesyl diphosphate (R02003, EC 2.5.1.10). Catalysed by farnesyl diphosphate synthase: ispA.
3) trans,trans-Farnesyl diphosphate + Isopentenyl diphosphate => Geranylgeranyl diphosphate. Reaction R02061. No gene is listed for this step.

Further reactions
Acetyl-CoA <=> Acetoacetyl-CoA. 2 Acetyl-CoA <=> CoA + Acetoacetyl-CoA (R00238, EC 2.3.1.9). Catalysed by acetyl-CoA C-acetyltransferase: IZ6_16360, IZ6_22130.
1-Hydroxy-2-methyl-2-butenyl 4-diphosphate => Dimethylallyl diphosphate. Dimethylallyl diphosphate + 2 Oxidized ferredoxin + H2O <=> 1-Hydroxy-2-methyl-2-butenyl 4-diphosphate + 2 Reduced ferredoxin + 2 H+ (R08210, EC 1.17.7.4). Catalysed by 4-hydroxy-3-methylbut-2-en-1-yl diphosphate reductase: ispH1.
trans,trans-Farnesyl diphosphate => di-trans,poly-cis-Undecaprenyl diphosphate. trans,trans-Farnesyl diphosphate + 8 Isopentenyl diphosphate <=> di-trans,poly-cis-Undecaprenyl diphosphate + 8 Diphosphate (R06447, EC 2.5.1.31). Catalysed by undecaprenyl diphosphate synthase: uppS (IZ6_15040).
trans,trans-Farnesyl diphosphate => all-trans-Octaprenyl diphosphate. trans,trans-Farnesyl diphosphate + 5 Isopentenyl diphosphate <=> all-trans-Octaprenyl diphosphate + 5 Diphosphate (R09248, EC 2.5.1.90). Catalysed by octaprenyl-diphosphate synthase: ispB (IZ6_09250).

Compounds on the reference map, across all species
Pyruvate; Acetyl-CoA; D-Glyceraldehyde 3-phosphate; Isopentenyl diphosphate; Dimethylallyl diphosphate; Acetoacetyl-CoA; Geranyl diphosphate; Geranylgeranyl diphosphate; (S)-3-Hydroxy-3-methylglutaryl-CoA; (R)-Mevalonate; trans,trans-Farnesyl diphosphate; (R)-5-Phosphomevalonate; (2E,6E)-Farnesol; (R)-5-Diphosphomevalonate; all-trans-Hexaprenyl diphosphate; cis-1,4-Polyisoprene; 2-trans,6-trans-Farnesal; all-trans-Nonaprenyl diphosphate; all-trans-Octaprenyl diphosphate; all-trans-Heptaprenyl diphosphate; Protein C-terminal S-farnesyl-L-cysteine; di-trans,poly-cis-Undecaprenyl diphosphate; Protein C-terminal S-farnesyl-L-cysteine methyl ester; Phytyl diphosphate; ditrans,polycis-Polyprenyl diphosphate; Polyprenol; 2-C-Methyl-D-erythritol 4-phosphate; 4-(Cytidine 5'-diphospho)-2-C-methyl-D-erythritol; 2-Phospho-4-(cytidine 5'-diphospho)-2-C-methyl-D-erythritol; 1-Deoxy-D-xylulose 5-phosphate; 2-C-Methyl-D-erythritol 2,4-cyclodiphosphate; 1-Hydroxy-2-methyl-2-butenyl 4-diphosphate; Isoprene; 2-cis,6-trans-Farnesyl diphosphate; all-trans-Decaprenyl diphosphate; trans,octacis-Decaprenyl diphosphate; Farnesylcysteine; 2-cis,6-cis-Farnesyl diphosphate; tritrans,heptacis-Undecaprenyl diphosphate; trans,polycis-Polyprenyl diphosphate; S-Farnesyl protein; trans,trans-Farnesyl phosphate; Isopentenyl phosphate; (R)-Mevalonate 3-phosphate; (R)-Mevalonate 3,5-bisphosphate; trans-Anhydromevalonate 5-phosphate

Related pathways
Glycolysis / Gluconeogenesis; Ubiquinone and other terpenoid-quinone biosynthesis; Cysteine and methionine metabolism; Carotenoid biosynthesis; Sesquiterpenoid and triterpenoid biosynthesis
